DTDP-L-rhamnose biosynthesis in Romboutsia weinsteinii

Class: Carbohydrate biosynthesis. Proteins placed by automatic annotation (unreviewed entries).

Member: dTDP-4-dehydrorhamnose 3,5-epimerase (EC 5.1.3.13). Genes: rfbC (CHL78_009355, A0A371J3Q4)
  dTDP-4-dehydro-6-deoxy-alpha-D-glucose = dTDP-4-dehydro-beta-L-rhamnose [RHEA:16969]
Other members. Genes: rfbD (CHL78_009350, A0A371J3Q3)
